A KEGG organism pathway
Organism: Clinocottus analis (woolly sculpin) (Eukaryotes > Animals > Fishes > other Teleostei)
Genes are placed on KEGG's reference pathway by orthology. The organism may not use every step.

Interactions and regulation (reference wiring, genes placed by orthology):
  Key: -> activation, -| inhibition, => induced expression, =| repressed expression, --- binding, -+- dissociation, ..> indirect effect, -/- lost interaction, ... state change.
  ncbp1 --- ncbp2; 137781936 [UPF1]
  nudt21 --- cpsf6/137798535 [CPSF6_7]
  clp1 --- pcf11
  the complex of fip1l1b + cpsf3/137787872 [CPSF3] + cpsf2 + cpsf1 + cpsf4 --- the complex of wdr33 + wdr82/137796525 [WDR82] + ppp1caa group (ppp1caa, ppp1cab, ppp1cc, 137785462 [PPP1C], 137787539 [PPP1C], 137792001 [PPP1C]) + ssu72
  nxf1a --- nxt2
  sympk --- the complex of cstf1 + cstf2 + cstf3
  137795502 [ETF1] --- the complex of 137781936 [UPF1] + upf2 + upf3a/upf3b
  the complex of 137781936 [UPF1] + upf2 + upf3a/upf3b --- gspt1/gspt1l
  gspt1/gspt1l --- pabpc1a group (pabpc1a, pabpc1b, pabpc4, pabpc1l)
  smg1 --- ppp2cab group (ppp2cab, ppp2r1bb, ppp2r2ab, ppp2r2ba, ppp2r2ca, ppp2r2aa, ppp2r3b, ppp2r3a, ppp2r3c, ppp2r5cb, ppp2r5a, ppp2r5ca, ppp2r5b, ppp2r5eb, ppp2r5d, 137791075 [PPP2C], 137804858 [PPP2C], 137779572 [PPP2R2], 137792181 [PPP2R2]); smg7
  smg1 -> 137781936 [UPF1] (phosphorylation, binding/association)
  smg7 --- smg5; 137781936 [UPF1]
  smg5 --- 137781936 [UPF1]
  ppp2cab group --- smg5; smg6
  smg6 --- 137781936 [UPF1]
  hbs1l/137792759 [HBS1] --- pelo

Genes:
  rnmt (137779352): mRNA (guanine-N7-)-methyltransferase [K00565; EC 2.1.1.56]
  137795502: peptide chain release factor subunit 1 [K03265]
  gspt1 (137789653): peptide chain release factor subunit 3 [K03267]
  gspt1l (137799023): peptide chain release factor subunit 3 [K03267]
  ppp2r1bb (137790496): serine/threonine-protein phosphatase 2A regulatory subunit A [K03456]
  137779572: serine/threonine-protein phosphatase 2A regulatory subunit B [K04354]
  ppp2r2ab (137783875): serine/threonine-protein phosphatase 2A regulatory subunit B [K04354]
  ppp2r2ba (137790210): serine/threonine-protein phosphatase 2A regulatory subunit B [K04354]
  137792181: serine/threonine-protein phosphatase 2A regulatory subunit B [K04354]
  ppp2r2ca (137794885): serine/threonine-protein phosphatase 2A regulatory subunit B [K04354]
  ppp2r2aa (137805139): serine/threonine-protein phosphatase 2A regulatory subunit B [K04354]
  137791075: serine/threonine-protein phosphatase 2A catalytic subunit [K04382; EC 3.1.3.16]
  ppp2cab (137802552): serine/threonine-protein phosphatase 2A catalytic subunit [K04382; EC 3.1.3.16]
  137804858: serine/threonine-protein phosphatase 2A catalytic subunit [K04382; EC 3.1.3.16]
  sympk (137783301): symplekin [K06100]
  137785462: serine/threonine-protein phosphatase PP1 catalytic subunit [K06269; EC 3.1.3.16]
  ppp1caa (137786373): serine/threonine-protein phosphatase PP1 catalytic subunit [K06269; EC 3.1.3.16]
  137787539: serine/threonine-protein phosphatase PP1 catalytic subunit [K06269; EC 3.1.3.16]
  ppp1cab (137789308): serine/threonine-protein phosphatase PP1 catalytic subunit [K06269; EC 3.1.3.16]
  137792001: serine/threonine-protein phosphatase PP1 catalytic subunit [K06269; EC 3.1.3.16]
  ppp1cc (137805284): serine/threonine-protein phosphatase PP1 catalytic subunit [K06269; EC 3.1.3.16]
  pelo (137789302): protein pelota [K06965]
  smg1 (137799035): serine/threonine-protein kinase SMG1 [K08873; EC 2.7.11.1]
  smg6 (137802430): protein SMG6 [K11124; EC 3.1.-.-]
  smg5 (137781407): protein SMG5 [K11125]
  ppp2r3b (137783027): serine/threonine-protein phosphatase 2A regulatory subunit B'' [K11583]
  ppp2r3a (137787517): serine/threonine-protein phosphatase 2A regulatory subunit B'' [K11583]
  ppp2r3c (137787760): serine/threonine-protein phosphatase 2A regulatory subunit B'' [K11583]
  ppp2r5cb (137785420): serine/threonine-protein phosphatase 2A regulatory subunit B' [K11584]
  ppp2r5a (137785449): serine/threonine-protein phosphatase 2A regulatory subunit B' [K11584]
  ppp2r5ca (137787465): serine/threonine-protein phosphatase 2A regulatory subunit B' [K11584]
  ppp2r5b (137792010): serine/threonine-protein phosphatase 2A regulatory subunit B' [K11584]
  ppp2r5eb (137802424): serine/threonine-protein phosphatase 2A regulatory subunit B' [K11584]
  ppp2r5d (137803431): serine/threonine-protein phosphatase 2A regulatory subunit B' [K11584]
  acin1b (137792689): apoptotic chromatin condensation inducer in the nucleus [K12875]
  acin1a (137802486): apoptotic chromatin condensation inducer in the nucleus [K12875]
  rbm8a (137780732): RNA-binding protein 8A [K12876]
  magoh (137793614): protein mago nashi [K12877]
  alyref (137787118): THO complex subunit 4 [K12881]
  137793037: THO complex subunit 4 [K12881]
  ncbp1 (137798748): nuclear cap-binding protein subunit 1 [K12882]
  ncbp2 (137793551): nuclear cap-binding protein subunit 2 [K12883]
  eif4a3 (137802041): ATP-dependent RNA helicase [K13025; EC 5.6.2.7]
  fus (137787005): RNA-binding protein FUS [K13098]
  taf15 (137790587): RNA-binding protein FUS [K13098]
  pnn (137787898): pinin [K13114]
  pabpc1a (137781042): polyadenylate-binding protein [K13126]
  pabpc1b (137784496): polyadenylate-binding protein [K13126]
  pabpc4 (137787893): polyadenylate-binding protein [K13126]
  pabpc1l (137800404): polyadenylate-binding protein [K13126]
  srrm1 (137787556): serine/arginine repetitive matrix protein 1 [K13171]
  rngtt (137786037): mRNA-capping enzyme [K13917; EC 2.7.7.50, 3.6.1.74]
  nxf1a (137792962): nuclear RNA export factor [K14284]
  nxt2 (137789941): NTF2-related export protein 1/2 [K14285]
  pym1 (137801136): partner of Y14 and mago [K14294]
  casc3 (137803435): protein CASC3 [K14323]
  sap18 (137793930): histone deacetylase complex subunit SAP18 [K14324]
  137781936: regulator of nonsense transcripts 1-like [K14326; EC 5.6.2.5, 5.6.2.3]
  upf2 (137791425): regulator of nonsense transcripts 2 [K14327]
  upf3a (137783123): regulator of nonsense transcripts 3 [K14328]
  upf3b (137798308): regulator of nonsense transcripts 3 [K14328]
  papolg (137779622): poly(A) polymerase [K14376; EC 2.7.7.19]
  pabpn1l (137787560): polyadenylate-binding protein 2 [K14396]
  pabpn1 (137788593): polyadenylate-binding protein 2 [K14396]
  nudt21 (137786269): cleavage and polyadenylation specificity factor subunit 5 [K14397]
  cpsf6 (137791364): cleavage and polyadenylation specificity factor subunit 6/7 [K14398]
  137798535: cleavage and polyadenylation specificity factor subunit 6/7 [K14398]
  clp1 (137791918): polyribonucleotide 5'-hydroxyl-kinase [K14399; EC 2.7.1.78]
  pcf11 (137801440): pre-mRNA cleavage complex 2 protein Pcf11 [K14400]
  cpsf1 (137784672): cleavage and polyadenylation specificity factor subunit 1 [K14401]
  cpsf2 (137786098): cleavage and polyadenylation specificity factor subunit 2 [K14402]
  137787872: cleavage and polyadenylation specificity factor subunit 3 [K14403; EC 3.1.27.-]
  cpsf3 (137801357): cleavage and polyadenylation specificity factor subunit 3 [K14403; EC 3.1.27.-]
  cpsf4 (137786767): cleavage and polyadenylation specificity factor subunit 4 [K14404]
  fip1l1b (137794901): pre-mRNA 3'-end-processing factor FIP1 [K14405]
  cstf1 (137795842): cleavage stimulation factor subunit 1 [K14406]
  cstf2 (137798658): cleavage stimulation factor subunit 2 [K14407]
  cstf3 (137790149): cleavage stimulation factor subunit 3 [K14408]
  smg7 (137780167): protein SMG7 [K14409]
  hbs1l (137785497): elongation factor 1 alpha-like protein [K14416]
  137792759: elongation factor 1 alpha-like protein [K14416]
  wdr82 (137795949): COMPASS component SWD2 [K14962]
  137796525: COMPASS component SWD2 [K14962]
  wdr33 (137779657): polyadenylation factor subunit 2 [K15542]
  ssu72 (137796707): RNA polymerase II subunit A C-terminal domain phosphatase SSU72 [K15544; EC 3.1.3.16]
  137801674: ATP-dependent RNA helicase DDX19B-like [K18655; EC 5.6.2.7]
  gle1 (137801460): nucleoporin GLE1 [K18723]
  tardbpb (137796478): TAR DNA-binding protein 43 [K23600]
  tardbpa (137800501): TAR DNA-binding protein 43 [K23600]

This pathway is mRNA surveillance pathway - Clinocottus analis (woolly sculpin).
KEGG pathway cana03015
Class: Genetic Information Processing > Translation
